A KEGG organism pathway
Organism: Demequina capsici (Prokaryotes > Bacteria > Actinomycetota > Demequina)
Derived from the reference map by orthology, which does not show that the pathway is active here.

[Genes]
  rpoB (RN607_12060): (GenBank) DNA-directed RNA polymerase subunit beta [K03043; EC 2.7.7.6]
  RN607_12055: DNA-directed RNA polymerase subunit beta' [K03046; EC 2.7.7.6]
  RN607_11690: DNA-directed RNA polymerase subunit alpha [K03040; EC 2.7.7.6]
  rpoZ (RN607_06700): (GenBank) DNA-directed RNA polymerase subunit omega [K03060; EC 2.7.7.6]

Name of this pathway: RNA polymerase - Demequina capsici
KEGG pathway dcp03020
Class: Genetic Information Processing > Transcription
